MapMan bin: Coenzyme metabolism > chlorophyll metabolism > chlorophyll biosynthesis > de novo phytyl-diphosphate biosynthesis > geranylgeranyl reductase (CHLP)
Species: Populus trichocarpa
Database: MapMan bin assignment (PLAZA 5.0)
Identifier: 7.13.1.8.1
Parent bin: Coenzyme metabolism > chlorophyll metabolism > chlorophyll biosynthesis > de novo phytyl-diphosphate biosynthesis

Genes assigned to this bin (3):
- LOC18098056 (geranylgeranyl diphosphate reductase, chloroplastic)
- LOC7460095 (geranylgeranyl diphosphate reductase, chloroplastic)
- LOC7484745 (geranylgeranyl diphosphate reductase, chloroplastic)
